Serine biosynthesis in Kluyvera intermedia NCTC12125

Genome GCF_900635475.1 (Gammaproteobacteria); 4 of 4 orthologous groups present.

- SerA, Phosphoglycerate dehydrogenase (COG0111; EC 1.1.1.95): EL028_RS21340 (WP_062772999.1, 410 aa)
- SerC, Phosphoserine aminotransferase (COG1932; EC 2.6.1.52): EL028_RS09110 (WP_062777565.1, 362 aa)
- SerB, Phosphoserine phosphatase (COG0560; EC 3.1.3.3): EL028_RS00705 (WP_062774576.1, 211 aa), EL028_RS03610 (WP_062778549.1, 225 aa), EL028_RS13735 (WP_062771636.1, 323 aa)
- GlyA, Glycine/serine hydroxymethyltransferase (COG0112; EC 2.1.2.1): EL028_RS00755 (WP_062774563.1, 417 aa)
